# Solute transport > carrier-mediated transport > MFS superfamily > SP family > monosaccharide transporter (STP)

Organism: Oryza sativa Kitaake
Source: MapMan bin assignment (PLAZA 5.0)

Genes assigned to this bin (27):
OsKitaake02g217400 OsKitaake07g068500 OsKitaake11g184600 OsKitaake04g150800 OsKitaake08g052900 OsKitaake02g217300 OsKitaake04g150900 OsKitaake09g040500 OsKitaake03g246200 OsKitaake07g188300 OsKitaake03g001700 OsKitaake01g212900 OsKitaake09g052400 OsKitaake09g099400 OsKitaake04g151000 OsKitaake04g151300 OsKitaake02g048400 OsKitaake06g028100 OsKitaake01g213000 OsKitaake07g023500 OsKitaake04g150600 OsKitaake09g029400 OsKitaake07g003900 OsKitaake10g191700 OsKitaake03g091200
OsKitaake04g150500 OsKitaake02g217200

Identifier: 24.2.2.1.6
Parent bin: Solute transport > carrier-mediated transport > MFS superfamily > SP family
